A KEGG organism pathway
Organism: Paracoccus ferrooxidans (Prokaryotes > Bacteria > Alphaproteobacteria > Paracoccus)
Genes are placed on KEGG's reference pathway by orthology. The organism may not use every step.

Reaction sequence 1:
(1) beta-D-Glucose 6-phosphate => D-Glucono-1,5-lactone 6-phosphate. beta-D-Glucose 6-phosphate + NADP+ <=> D-Glucono-1,5-lactone 6-phosphate + NADPH + H+ (R02736, EC 1.1.1.363, 1.1.1.49). Catalysed by glucose-6-phosphate 1-dehydrogenase: zwf (E3U26_12120). Alternatively: beta-D-Glucose 6-phosphate + NAD+ <=> D-Glucono-1,5-lactone 6-phosphate + NADH + H+ (R10907, EC 1.1.1.363). Catalysed by glucose-6-phosphate 1-dehydrogenase: zwf.
(2) D-Glucono-1,5-lactone 6-phosphate => 6-Phospho-D-gluconate. D-Glucono-1,5-lactone 6-phosphate + H2O <=> 6-Phospho-D-gluconate (R02035, EC 3.1.1.31). Catalysed by 6-phosphogluconolactonase: pgl (E3U26_12125).
(3) 6-Phospho-D-gluconate => D-Ribulose 5-phosphate. 6-Phospho-D-gluconate + NADP+ <=> D-Ribulose 5-phosphate + CO2 + NADPH + H+ (R01528, EC 1.1.1.44). Catalysed by 6-phosphogluconate dehydrogenase: gndA (E3U26_18835). Alternatively: 6-Phospho-D-gluconate + NAD+ <=> D-Ribulose 5-phosphate + CO2 + NADH + H+ (R10221, EC 1.1.1.343). Catalysed by 6-phosphogluconate dehydrogenase: gndA.
(4) D-Ribulose 5-phosphate <=> D-Xylulose 5-phosphate (R01529, EC 5.1.3.1). Catalysed by ribulose-phosphate 3-epimerase: E3U26_09500.
(5) From the product of step 3: D-Ribulose 5-phosphate <=> D-Ribose 5-phosphate. D-Ribose 5-phosphate <=> D-Ribulose 5-phosphate (R01056, EC 5.3.1.6). Catalysed by ribose 5-phosphate isomerase A: rpiA (E3U26_02300).
(6) D-Ribose 5-phosphate + D-Xylulose 5-phosphate <=> Sedoheptulose 7-phosphate + D-Glyceraldehyde 3-phosphate. Sedoheptulose 7-phosphate + D-Glyceraldehyde 3-phosphate <=> D-Ribose 5-phosphate + D-Xylulose 5-phosphate (R01641, EC 2.2.1.1). Catalysed by transketolase: tkt (E3U26_01310), tkt (E3U26_21330).
(7) Sedoheptulose 7-phosphate + D-Glyceraldehyde 3-phosphate <=> D-Erythrose 4-phosphate + D-Fructose 6-phosphate (R08575, EC 2.2.1.2). Catalysed by transaldolase: fsa (E3U26_09890).
(8) D-Erythrose 4-phosphate + D-Xylulose 5-phosphate <=> D-Fructose 6-phosphate + D-Glyceraldehyde 3-phosphate. D-Fructose 6-phosphate + D-Glyceraldehyde 3-phosphate <=> D-Erythrose 4-phosphate + D-Xylulose 5-phosphate (R01067, EC 2.2.1.1). Catalysed by transketolase: tkt.
(9) D-Fructose 6-phosphate <=> alpha-D-Glucose 6-phosphate. alpha-D-Glucose 6-phosphate <=> D-Fructose 6-phosphate (R13199, EC 5.3.1.9). Catalysed by glucose-6-phosphate isomerase: E3U26_12130.
(10) alpha-D-Glucose 6-phosphate <=> beta-D-Glucose 6-phosphate (R02739, EC 5.3.1.9). Catalysed by glucose-6-phosphate isomerase: E3U26_12130.

Reaction sequence 2:
(1) beta-D-Glucose 6-phosphate => D-Glucono-1,5-lactone 6-phosphate. Reaction R02736 (zwf), as in step 1 of reaction sequence 1.
(2) D-Glucono-1,5-lactone 6-phosphate => 6-Phospho-D-gluconate. Reaction R02035 (pgl), as in step 2 of reaction sequence 1.
(3) 6-Phospho-D-gluconate => 2-Dehydro-3-deoxy-6-phospho-D-gluconate. 6-Phospho-D-gluconate <=> 2-Dehydro-3-deoxy-6-phospho-D-gluconate + H2O (R02036, EC 4.2.1.12). Catalysed by phosphogluconate dehydratase: E3U26_12105.
(4) 2-Dehydro-3-deoxy-6-phospho-D-gluconate <=> D-Glyceraldehyde 3-phosphate + Pyruvate (R05605, EC 4.1.2.14). Catalysed by 2-dehydro-3-deoxyphosphogluconate aldolase / (4S)-4-hydroxy-2-oxoglutarate aldolase: eda (E3U26_21490).

Reaction sequence 3 (genes listed for only part of it):
(1) D-Ribulose 5-phosphate + Formaldehyde <=> D-arabino-Hex-3-ulose 6-phosphate. Reaction R05338. No gene is listed for this step.
(2) D-arabino-Hex-3-ulose 6-phosphate <=> D-Fructose 6-phosphate. Reaction R05339. No gene is listed for this step.
(3) D-Fructose 6-phosphate => D-Fructose 1,6-bisphosphate. ATP + D-Fructose 6-phosphate <=> ADP + D-Fructose 1,6-bisphosphate (R00756, EC 2.7.1.11). Catalysed by 6-phosphofructokinase 2: E3U26_11945.
(4) D-Fructose 1,6-bisphosphate <=> D-Glyceraldehyde 3-phosphate. D-Fructose 1,6-bisphosphate <=> Glycerone phosphate + D-Glyceraldehyde 3-phosphate (R01068, EC 4.1.2.13). Catalysed by fructose-bisphosphate aldolase, class II: E3U26_01305; fructose-bisphosphate aldolase, class I: E3U26_19795.

Further reactions:
D-Ribose 5-phosphate <=> 5-Phospho-alpha-D-ribose 1-diphosphate. ATP + D-Ribose 5-phosphate <=> AMP + 5-Phospho-alpha-D-ribose 1-diphosphate (R01049, EC 2.7.6.1). Catalysed by ribose-phosphate pyrophosphokinase: E3U26_01050.
2-Dehydro-3-deoxy-D-gluconate => 2-Dehydro-3-deoxy-6-phospho-D-gluconate. ATP + 2-Dehydro-3-deoxy-D-gluconate <=> ADP + 2-Dehydro-3-deoxy-6-phospho-D-gluconate (R01541, EC 2.7.1.45). Catalysed by 2-dehydro-3-deoxygluconokinase: E3U26_13045, E3U26_13120.
D-Fructose 1,6-bisphosphate => D-Fructose 6-phosphate. D-Fructose 1,6-bisphosphate + H2O <=> D-Fructose 6-phosphate + Orthophosphate (R00762, EC 3.1.3.11). Catalysed by fructose-1,6-bisphosphatase I: E3U26_01320; fructose-1,6-bisphosphatase II / sedoheptulose-1,7-bisphosphatase: glpX (E3U26_20060).
alpha-D-Glucose 6-phosphate <=> beta-D-Fructose 6-phosphate (R02740, EC 5.3.1.9). Catalysed by glucose-6-phosphate isomerase: E3U26_12130.
D-Gluconic acid => 6-Phospho-D-gluconate. ATP + D-Gluconic acid <=> ADP + 6-Phospho-D-gluconate (R01737, EC 2.7.1.12). Catalysed by gluconokinase: E3U26_17500.
D-Glycerate => 2-Phospho-D-glycerate. D-Glycerate + ATP <=> 2-Phospho-D-glycerate + ADP (R08572, EC 2.7.1.165). Catalysed by glycerate 2-kinase: E3U26_14110, E3U26_16125.
D-Ribose <=> D-Ribose 5-phosphate. ATP + D-Ribose <=> ADP + D-Ribose 5-phosphate (R01051, EC 2.7.1.15). Catalysed by ribokinase: E3U26_05970.
alpha-D-Ribose 1-phosphate <=> D-Ribose 5-phosphate (R01057, EC 5.4.2.2, 5.4.2.7). Catalysed by phosphoglucomutase: E3U26_23080; phosphopentomutase: E3U26_11075.
2-Deoxy-D-ribose 1-phosphate <=> 2-Deoxy-D-ribose 5-phosphate (R02749, EC 5.4.2.7). Catalysed by phosphopentomutase: E3U26_11075.
2-Deoxy-D-ribose 5-phosphate <=> D-Glyceraldehyde 3-phosphate. 2-Deoxy-D-ribose 5-phosphate <=> D-Glyceraldehyde 3-phosphate + Acetaldehyde (R01066, EC 4.1.2.4). Catalysed by deoxyribose-phosphate aldolase: deoC (E3U26_19395).
Deoxyribose <=> 2-Deoxy-D-ribose 5-phosphate. 2-Deoxy-D-ribose 5-phosphate + ADP <=> Deoxyribose + ATP (R02750, EC 2.7.1.15). Catalysed by ribokinase: E3U26_05970.
D-Ribose 1,5-bisphosphate => 5-Phospho-alpha-D-ribose 1-diphosphate. D-Ribose 1,5-bisphosphate + ATP <=> 5-Phospho-alpha-D-ribose 1-diphosphate + ADP (R06836, EC 2.7.4.23). Catalysed by ribose 1,5-bisphosphokinase: phnN (E3U26_15455).

This pathway is Pentose phosphate pathway - Paracoccus ferrooxidans.
KEGG pathway pfeo00030
Class: Metabolism > Carbohydrate metabolism

The pentose phosphate pathway is a process of glucose turnover that produces NADPH as reducing equivalents and pentoses as essential parts of nucleotides. There are two different phases in the pathway. One is irreversible oxidative phase in which glucose-6P is converted to ribulose-5P by oxidative decarboxylation, and NADPH is generated. The other is reversible non-oxidative phase in which phosphorylated sugars are interconverted to generate xylulose-5P, ribulose-5P, and ribose-5P. Phosphoribosyl pyrophosphate (PRPP) formed from ribose-5P is an activated compound used in the biosynthesis of histidine and purine/pyrimidine nucleotides. This pathway map also shows the Entner-Doudoroff pathway where 6-P-gluconate is dehydrated and then cleaved into pyruvate and glyceraldehyde-3P.

Modules complete in this genome:
Pentose phosphate pathway (Pentose phosphate cycle) (M00004)
PRPP biosynthesis, ribose-5P => PRPP (M00005)
Pentose phosphate pathway, oxidative phase, glucose-6P => ribulose-5P (M00006)
Pentose phosphate pathway, non-oxidative phase, fructose-6P => ribose-5P (M00007)
Entner-Doudoroff pathway, glucose-6P => glyceraldehyde-3P + pyruvate (M00008)
